Prephenate biosynthesis in Acinetobacter puyangensis

Class: Metabolic intermediate biosynthesis. Proteins placed by automatic annotation (unreviewed entries).

Sub-pathway: prephenate from chorismate
Step 1 of 1: chorismate mutase (EC 5.4.99.5); prephenate dehydratase (EC 4.2.1.51). Genes: SAMN05421731_102175 (A0A240E5K0)
  chorismate = prephenate [RHEA:13897]
  prephenate + H(+) = 3-phenylpyruvate + CO2 + H2O [RHEA:21648]
